Aminobenzoate degradation in unclassified Oscillibacter (metagenomic species pangenome msp_0861)
Subsystem of Gut microbiome atlas model msp_0861, a genome-scale metabolic model of unclassified Oscillibacter (metagenomic species pangenome msp_0861). It holds 3 reactions.
The model file names no subsystems; reactions are grouped by the subsystem or pathway that their identifiers have in BiGG, VMH, KEGG or MetaCyc, so a group may be only a fragment of its pathway.

reaction | equation | compartment | EC | gene rule | PMID
NADPH:p-benzoquinone oxidoreductase | NADPH + H+ + Chinone → NADP + Quinol | cytosol | 1.6.5.6, 1.6.5.2 | - | -
Acylamide aminohydrolase | H2O + Benzamide → NH3 + Benzoate | cytosol | 3.5.1.4 | - | -
3-hydroxy-5-oxohexanoyl-CoA:acetate CoA-transferase | Acetyl-CoA + 3-Hydroxy-5-oxohexanoate ⇌ Acetate + 3-Hydroxy-5-oxohexanoyl-CoA | cytosol | 2.8.3.8 | - | -